Organism: Cenchrus purpureus
Source: MapMan bin assignment (PLAZA 5.0)

Cysteine proteinase (9):
GWHGAORA004099, GWHGAORA022053, GWHGAORA022059, GWHGAORA024647, GWHGAORA032658, GWHGAORA039066, GWHGAORA043676, GWHGAORA060008, GWHGAORA062469

Metacaspase-like regulator (9):
GWHGAORA056183, GWHGAORA052760, GWHGAORA028351, GWHGAORA056180, GWHGAORA027752, GWHGAORA056181, GWHGAORA027753, GWHGAORA056182, GWHGAORA027751

Metacaspase-like regulator (9):
GWHGAORA038419, GWHGAORA038418, GWHGAORA043005, GWHGAORA010900, GWHGAORA010681, GWHGAORA031284, GWHGAORA045151, GWHGAORA003424, GWHGAORA003425

Cysteine protease (4):
GWHGAORA004776 GWHGAORA039691 GWHGAORA060475 GWHGAORA025023

MapMan bin: Multi-process regulation > Programmed Cell Death (PCD) system > vacuole-mediated cell death
Identifier: 27.2.4
Parent bin: Multi-process regulation > Programmed Cell Death (PCD) system
Child terms with annotated genes: Multi-process regulation > Programmed Cell Death (PCD) system > vacuole-mediated cell death > cysteine proteinase (VPE) (9); Multi-process regulation > Programmed Cell Death (PCD) system > vacuole-mediated cell death > metacaspase-like regulator (MCP1) (9); Multi-process regulation > Programmed Cell Death (PCD) system > vacuole-mediated cell death > metacaspase-like regulator (MCP2) (9); Multi-process regulation > Programmed Cell Death (PCD) system > vacuole-mediated cell death > cysteine protease (XCP) (4)
